Organism: Nesterenkonia salmonea. Proteins placed by automatic annotation (unreviewed entries).

Sub-pathway: UDP from UMP (UMPK route)
Step 1 of 1: UMP kinase (EC 2.7.4.22). Genes: pyrH (FEF26_07285, A0A5R9BDF6)
  UMP + ATP = UDP + ADP [RHEA:24400]

Sub-pathway: CTP from UDP
Step 2 of 2: CTP synthase (glutamine hydrolyzing) (EC 6.3.4.2). Genes: pyrG (FEF26_12640, A0A5R9B9X8)
  UTP + L-glutamine + ATP + H2O = CTP + L-glutamate + ADP + phosphate + 2 H(+) [RHEA:26426]
  UTP + NH4(+) + ATP = CTP + ADP + phosphate + 2 H(+) [RHEA:16597]
  L-glutamine + H2O = L-glutamate + NH4(+) [RHEA:15889]

Pathway: CTP biosynthesis via de novo pathway (pyrimidine metabolism) in Nesterenkonia salmonea.
